Organism: Thetidibacter halocola. Proteins placed by automatic annotation (unreviewed entries).

Sub-pathway: L-serine from 3-phospho-D-glycerate
Step 1 of 3: phosphoglycerate dehydrogenase (EC 1.1.1.95). Genes: serA (KB874_17255, A0A8J7WG75)
  (2R)-3-phosphoglycerate + NAD(+) = 3-phosphooxypyruvate + NADH + H(+) [RHEA:12641]
Step 2 of 3: phosphoserine transaminase (EC 2.6.1.52). Genes: KB874_17260 (A0A8J8B9S1)
  O-phospho-L-serine + 2-oxoglutarate = 3-phosphooxypyruvate + L-glutamate [RHEA:14329]
Step 3 of 3: phosphoserine phosphatase (EC 3.1.3.3). Genes: serB (KB874_05175, A0A8J7WDS1)
  O-phospho-L-serine + H2O = L-serine + phosphate [RHEA:21208]
  O-phospho-D-serine + H2O = D-serine + phosphate [RHEA:24873]

Pathway: L-serine biosynthesis (amino-acid biosynthesis) in Thetidibacter halocola.
